Choline biosynthesis III

Organism: Juglans regia
Source: Plant Reactome R-JRE-1119276; GO: choline biosynthetic process (GO:0042425)

Inferred computationally, by protein orthology, from the curated rice pathway; names of forms and residue numbers follow that pathway's proteins.

Parent pathway: Fatty acid and lipid metabolism

Steps in order:

Step 1: phosphoryl-choline+CTP->CDP-choline+diphosphate
Inputs: ChoP + CTP
Outputs: CDP-Cho + PPi
Location: cytosol
Enzyme or catalyst: Homologues of choline-phosphate cytidylyltransferase, choline-phosphate cytidylyltransferase activity (EC 2.7.7.15)
Where:
  ChoP = phosphocholine
  CDP-Cho = CDP-choline
  Homologues of choline-phosphate cytidylyltransferase = any of Jr03_08940, LOC109002517, LOC108996793, LOC108998563
Follows, from another pathway: Choline biosynthesis I
Leads to: step 2

Step 2: CDP-choline+1,2-diacylglycerol->phosphatidylcholine+CMP
Inputs: DAG + CDP-Cho
Outputs: PC + CMP
Location: cytosol
Enzyme or catalyst: Homologues of Diacylglycerol cholinephosphotransferase, diacylglycerol cholinephosphotransferase activity (EC 2.7.8.2)
Where:
  DAG = 1,2-diacyl-sn-glycerol
  PC = 1,2-diacyl-sn-glycero-3-phosphocholine
  CMP = cytidine 5'-monophosphate(2-)
  Homologues of Diacylglycerol cholinephosphotransferase = any of Jr13_13530, LOC109003812, LOC109008151
Leads to: step 3

Step 3: phosphatidylcholine+H2O->choline+1,2-diacylglycerol-3-phosphate
Inputs: PC [cytosol] + H2O
Outputs: PA [cytosol] + Cho [cytosol]
Enzyme or catalyst: phospholipase D [cytosol], D-type glycerophospholipase activity (EC 3.1.4.4)
Where:
  PA = phosphatidate(2-)
  Cho = choline
  phospholipase D = any of Homologues of phospholipase D, LOC108990691, LOC108991286
  Homologues of phospholipase D = any of LOC108981014, LOC108980768

Members (15): Jr03_08940, Jr07_31120, Jr13_13530, LOC108980768, LOC108981014, LOC108990691, LOC108991286, LOC108995583, LOC108996793, LOC108998563, LOC109002517, LOC109003812, LOC109008151, LOC109013124, LOC109013902